Pyridoxine 5'-phosphate biosynthesis in Oceanispirochaeta crateris

Class: Cofactor biosynthesis. Proteins placed by automatic annotation (unreviewed entries).

Sub-pathway: pyridoxine 5'-phosphate from D-erythrose 4-phosphate
Step 3 of 5: phosphoserine transaminase (EC 2.6.1.52). Genes: serC (EXM22_04920, A0A5C1QMH7)
  4-(phosphooxy)-L-threonine + 2-oxoglutarate = (R)-3-hydroxy-2-oxo-4-phosphooxybutanoate + L-glutamate [RHEA:16573]
  O-phospho-L-serine + 2-oxoglutarate = 3-phosphooxypyruvate + L-glutamate [RHEA:14329]
